Cysteine biosynthesis in Rhodoferax ferrireducens T118 DSM 15236

Genome GCF_000013605.1 (Betaproteobacteria); 6 of 8 orthologous groups present.

- CysN, Sulfate adenylyltransferase large subunit (COG2895; EC 2.7.7.4): RFER_RS12430 (WP_011464745.1, 470 aa)
- CysC, Adenylylsulfate kinase (COG0529; EC 2.7.1.25): RFER_RS22255 (WP_011458665.1, 193 aa)
- CysH, Phosphoadenylyl sulfate (PAPS) reductase (COG0175; EC 1.8.4.8): RFER_RS12420 (WP_011464743.1, 253 aa), RFER_RS12425 (WP_011464744.1, 323 aa), RFER_RS21900 (WP_011458731.1, 348 aa), RFER_RS21970 (WP_011458719.1, 598 aa)
- CysI, Sulfite reductase beta subunit (hemoprotein) (COG0155; EC 1.8.1.2): RFER_RS12410 (WP_011464741.1, 605 aa)
- CysE, Serine acetyltransferase (COG1045; EC 2.3.1.30): RFER_RS06325 (WP_011463563.1, 194 aa), RFER_RS14620 (WP_011465167.1, 257 aa)
- CysK, Cysteine synthase (COG0031; EC 2.5.1.47): RFER_RS07655 (WP_011463820.1, 347 aa), RFER_RS12005 (WP_011464663.1, 300 aa), RFER_RS17525 (WP_011465730.1, 305 aa)
Not found in this genome: MET3 (COG2046), CysJ (COG0369)
